# RNA biosynthesis > RNA polymerase II-dependent transcription > transcription co-activation > MEDIATOR complex > middle module

Organism: Cucumis sativus L.
Source: MapMan bin assignment (PLAZA 5.0)

RNA biosynthesis > RNA polymerase II-dependent transcription > transcription co-activation > MEDIATOR complex > middle module > component MED4 (1):
CsaV3_4G024350

RNA biosynthesis > RNA polymerase II-dependent transcription > transcription co-activation > MEDIATOR complex > middle module > component MED7 (1):
CsaV3_7G005510

RNA biosynthesis > RNA polymerase II-dependent transcription > transcription co-activation > MEDIATOR complex > middle module > component MED9 (1):
CsaV3_3G043850

RNA biosynthesis > RNA polymerase II-dependent transcription > transcription co-activation > MEDIATOR complex > middle module > component MED10 (1):
- CsaV3_3G000870

RNA biosynthesis > RNA polymerase II-dependent transcription > transcription co-activation > MEDIATOR complex > middle module > component MED21 (1):
CsaV3_4G017560

RNA biosynthesis > RNA polymerase II-dependent transcription > transcription co-activation > MEDIATOR complex > middle module > component MED31 (1):
- CsaV3_4G004400

Identifier: 15.3.4.4.2
Parent bin: RNA biosynthesis > RNA polymerase II-dependent transcription > transcription co-activation > MEDIATOR complex
Child terms with annotated genes: RNA biosynthesis > RNA polymerase II-dependent transcription > transcription co-activation > MEDIATOR complex > middle module > component MED4 (1); RNA biosynthesis > RNA polymerase II-dependent transcription > transcription co-activation > MEDIATOR complex > middle module > component MED7 (1); RNA biosynthesis > RNA polymerase II-dependent transcription > transcription co-activation > MEDIATOR complex > middle module > component MED9 (1); RNA biosynthesis > RNA polymerase II-dependent transcription > transcription co-activation > MEDIATOR complex > middle module > component MED10 (1); RNA biosynthesis > RNA polymerase II-dependent transcription > transcription co-activation > MEDIATOR complex > middle module > component MED21 (1); RNA biosynthesis > RNA polymerase II-dependent transcription > transcription co-activation > MEDIATOR complex > middle module > component MED31 (1)
